Target: E2F8
Organism: Homo sapiens
Evidence: text mining, prediction, high-throughput screens or automatic expansion of pathway diagrams; not curated as such by hand
Identifier: A0AVK6
Protein name: Transcription factor E2F8

Text-mined or predicted regulation:
Transcription factors without a cited paper, each regulates transcription of E2F8: CEBPA, CTCF, EGR1, ESR1, FOS, FOXA1, GATA2, GATA3, MITF, STAT1, TFAP2C [PAZAR, DoRothEA confidence D]; E2F1 [ARACNe-GTEx, IntAct, DoRothEA confidence D]; ESR2, TCF4 [ReMap, DoRothEA confidence D]; ETS1 [HOCOMOCO, PAZAR, DoRothEA confidence C]